Thiamine metabolism - Flavobacterium plurextorum
KEGG pathway fplu00730
Organism: Flavobacterium plurextorum (Prokaryotes > Bacteria > Bacteroidota > Flavobacterium)
Genes are placed on KEGG's reference pathway by orthology. The organism may not use every step.
Class: Metabolism > Metabolism of cofactors and vitamins

Thiamine biosynthesis, prokaryotes, AIR (+ DXP/tyrosine) => TMP/TPP (module M00127, partly present):
Step 1: Sulfur-carrier protein => Adenylyl-[sulfur-carrier protein]. Reaction R07459. No gene is listed for this step.
Step 2: Adenylyl-[sulfur-carrier protein] => Thiocarboxy-[sulfur-carrier protein]. Reaction R07461. No gene is listed for this step.
Step 3: New starting compound: L-Tyrosine => Iminoglycine. L-Tyrosine + S-Adenosyl-L-methionine + Reduced acceptor <=> Iminoglycine + 4-Cresol + 5'-Deoxyadenosine + L-Methionine + Acceptor (R10246, EC 4.1.99.19). Catalysed by 2-iminoacetate synthase: thiH (NLG42_07715).
Step 4: 1-Deoxy-D-xylulose 5-phosphate + Iminoglycine + Thiocarboxy-[sulfur-carrier protein] => 2-[(2R,5Z)-2-Carboxy-4-methylthiazol-5(2H)-ylidene]ethyl phosphate. 1-Deoxy-D-xylulose 5-phosphate + Iminoglycine + Thiocarboxy-[sulfur-carrier protein] <=> 2-[(2R,5Z)-2-Carboxy-4-methylthiazol-5(2H)-ylidene]ethyl phosphate + Sulfur-carrier protein + 2 H2O (R10247, EC 2.8.1.10). Catalysed by thiazole synthase: NLG42_07725.
Step 5: 2-[(2R,5Z)-2-Carboxy-4-methylthiazol-5(2H)-ylidene]ethyl phosphate => 2-(2-Carboxy-4-methylthiazol-5-yl)ethyl phosphate. Reaction R09977. No gene is listed for this step.
Step 6: New starting compound: Aminoimidazole ribotide => 4-Amino-2-methyl-5-(phosphooxymethyl)pyrimidine. Aminoimidazole ribotide + S-Adenosyl-L-methionine <=> 4-Amino-2-methyl-5-(phosphooxymethyl)pyrimidine + 5'-Deoxyadenosine + L-Methionine + Formate + CO (R03472, EC 4.1.99.17). Catalysed by phosphomethylpyrimidine synthase: thiC (NLG42_07745).
Step 7: 4-Amino-2-methyl-5-(phosphooxymethyl)pyrimidine => 4-Amino-5-hydroxymethyl-2-methylpyrimidine diphosphate. ATP + 4-Amino-2-methyl-5-(phosphooxymethyl)pyrimidine <=> ADP + 4-Amino-5-hydroxymethyl-2-methylpyrimidine diphosphate (R04509, EC 2.7.4.7). Catalysed by hydroxymethylpyrimidine/phosphomethylpyrimidine kinase: NLG42_07735.
Step 8: 4-Amino-5-hydroxymethyl-2-methylpyrimidine diphosphate + 2-(2-Carboxy-4-methylthiazol-5-yl)ethyl phosphate => Thiamin monophosphate. 4-Amino-5-hydroxymethyl-2-methylpyrimidine diphosphate + 2-(2-Carboxy-4-methylthiazol-5-yl)ethyl phosphate <=> Thiamin monophosphate + Diphosphate + CO2 (R10712, EC 2.5.1.3). Catalysed by thiamine-phosphate pyrophosphorylase: NLG42_07730, NLG42_07740.
Step 9: Thiamin monophosphate => Thiamin diphosphate. ATP + Thiamin monophosphate <=> ADP + Thiamin diphosphate (R00617, EC 2.7.4.16). Catalysed by thiamine-monophosphate kinase: thiL (NLG42_03760).

Thiamine salvage pathway, HMP/HET => TMP (module M00899, partly present):
Step 1: 5-(2-Hydroxyethyl)-4-methylthiazole => 4-Methyl-5-(2-phosphooxyethyl)thiazole. Reaction R04448. No gene is listed for this step.
Step 2: New starting compound: 4-Amino-5-hydroxymethyl-2-methylpyrimidine => 4-Amino-2-methyl-5-(phosphooxymethyl)pyrimidine. ATP + 4-Amino-5-hydroxymethyl-2-methylpyrimidine <=> ADP + 4-Amino-2-methyl-5-(phosphooxymethyl)pyrimidine (R03471, EC 2.7.1.49). Catalysed by hydroxymethylpyrimidine/phosphomethylpyrimidine kinase: NLG42_07735.
Step 3: 4-Amino-2-methyl-5-(phosphooxymethyl)pyrimidine => 4-Amino-5-hydroxymethyl-2-methylpyrimidine diphosphate. Reaction R04509 (NLG42_07735), as in step 7 of module M00127.
Step 4: 4-Amino-5-hydroxymethyl-2-methylpyrimidine diphosphate + 4-Methyl-5-(2-phosphooxyethyl)thiazole => Thiamin monophosphate. 4-Amino-5-hydroxymethyl-2-methylpyrimidine diphosphate + 4-Methyl-5-(2-phosphooxyethyl)thiazole <=> Diphosphate + Thiamin monophosphate (R03223, EC 2.5.1.3). Catalysed by thiamine-phosphate pyrophosphorylase: NLG42_07730, NLG42_07740.

Further reactions:
- Thiamin monophosphate => Thiamine. Thiamin monophosphate + H2O <=> Thiamine + Orthophosphate (R02135, EC 3.1.3.1, 3.1.3.100). Catalysed by alkaline phosphatase: NLG42_20520, NLG42_16270; ribosome biogenesis GTPase / thiamine phosphate phosphatase: rsgA (NLG42_02450).
- Thiamine => Thiamin diphosphate. ATP + Thiamine <=> AMP + Thiamin diphosphate (R00619, EC 2.7.6.2). Catalysed by thiamine pyrophosphokinase: NLG42_11395.
- Thiamin diphosphate => Thiamin monophosphate. Thiamin diphosphate + H2O <=> Thiamin monophosphate + Orthophosphate (R00615, EC 3.6.1.-). Catalysed by ribosome biogenesis GTPase / thiamine phosphate phosphatase: rsgA.
- Thiamin diphosphate => Thiamin triphosphate. Thiamin diphosphate + ADP <=> Thiamin triphosphate + AMP (R11319, EC 2.7.4.3). Catalysed by adenylate kinase: NLG42_01950, NLG42_02175.
- D-Glyceraldehyde 3-phosphate + Pyruvate => 1-Deoxy-D-xylulose 5-phosphate. Pyruvate + D-Glyceraldehyde 3-phosphate <=> 1-Deoxy-D-xylulose 5-phosphate + CO2 (R05636, EC 2.2.1.7). Catalysed by 1-deoxy-D-xylulose-5-phosphate synthase: NLG42_07350.
- [Enzyme]-cysteine + L-Cysteine => [Enzyme]-S-sulfanylcysteine. [Enzyme]-cysteine + L-Cysteine <=> [Enzyme]-S-sulfanylcysteine + L-Alanine (R07460, EC 2.8.1.7). Catalysed by cysteine desulfurase: NLG42_13030.
